Glycolysis in Streptantibioticus cattleyicolor NRRL 8057 DSM 46488

Genome GCF_000237305.1 (Actinomycetota); 12 of 18 orthologous groups present.

- Pgi, Glucose-6-phosphate isomerase (COG0166; EC 5.3.1.9): SCAT_RS19065 (WP_014143076.1, 551 aa)
- OxdD, Oxalate decarboxylase/archaeal phosphoglucose isomerase (COG2140; EC 5.3.1.9): SCAT_RS31945 (WP_014145730.1, 184 aa)
- PfkA, 6-phosphofructokinase, ATP- or PPi-dependent (COG0205; EC 2.7.1.11;EC 2.7.1.90): SCAT_RS09690 (WP_014141104.1, 341 aa), SCAT_RS13965 (WP_014142005.1, 343 aa), SCAT_RS28240 (WP_014144960.1, 341 aa)
- RbsK, 6-phosphofructokinase, ribokinase family (COG0524; EC 2.7.1.11): SCAT_RS00140 (WP_014150488.1, 305 aa), SCAT_RS02110 (WP_014150899.1, 326 aa), SCAT_RS04980 (WP_014151508.1, 295 aa), SCAT_RS05605 (WP_014151639.1, 322 aa), SCAT_RS14140 (WP_014142041.1, 324 aa), SCAT_RS15570 (WP_014142346.1, 375 aa), SCAT_RS16725 (WP_014142597.1, 307 aa), SCAT_RS20245 (WP_014143325.1, 313 aa), SCAT_RS21415 (WP_014143571.1, 272 aa), SCAT_RS26430 (WP_014144584.1, 337 aa), SCAT_RS30815 (WP_014145494.1, 317 aa), SCAT_RS30865 (WP_014145504.1, 321 aa)
- Fba, Fructose bisphosphate aldolase, class II (COG0191; EC 4.1.2.13): SCAT_RS02135 (WP_014150905.1, 322 aa), SCAT_RS19655 (WP_014143204.1, 283 aa), SCAT_RS23795 (WP_014144053.1, 340 aa)
- FbaB, Fructose bisphosphate aldolase, class IA (COG1830; EC 4.1.2.13): SCAT_RS30870 (WP_014145505.1, 292 aa)
- TpiA, Triosephosphate isomerase (COG0149; EC 5.3.1.1): SCAT_RS13260 (WP_014141861.1, 258 aa)
- GapA, Glyceraldehyde-3-phosphate dehydrogenase (COG0057; EC 1.2.1.12): SCAT_RS06815 (WP_014151891.1, 481 aa), SCAT_RS13270 (WP_014141863.1, 334 aa), SCAT_RS32875 (WP_014145928.1, 332 aa)
- Pgk, 3-phosphoglycerate kinase (COG0126; EC 2.7.2.3): SCAT_RS13265 (WP_014141862.1, 407 aa)
- GpmA, Phosphoglycerate mutase, BPG-dependent (COG0588; EC 5.4.2.11): SCAT_RS19840 (WP_014143242.1, 254 aa)
- Eno, Enolase (COG0148; EC 4.2.1.11): SCAT_RS18030 (WP_014142860.1, 427 aa)
- PykF, Pyruvate kinase (COG0469; EC 2.7.1.40): SCAT_RS13445 (WP_014141898.1, 480 aa), SCAT_RS28225 (WP_014144957.1, 476 aa)
Not found in this genome: Glk (COG0837), Hxk (COG5026), Pfk2 (COG4809), Fba1 (COG3588), GpmI (COG0696), ApgM (COG3635)
